MapMan bin: Protein biosynthesis > ribosome biogenesis > small ribosomal subunit (SSU) > SSU proteome > component uS10
Species: Glycine max
Database: MapMan bin assignment (MapMan store resource 533)
Identifier: 17.1.3.1.14
Parent bin: Protein biosynthesis > ribosome biogenesis > small ribosomal subunit (SSU) > SSU proteome

Genes assigned to this bin (8):
- LOC100306473 (40S ribosomal protein S20)
- LOC100499912 (uncharacterized LOC100499912)
- LOC100500017 (40S ribosomal protein S20-2)
- LOC100500179 (40S ribosomal protein)
- LOC100803623 (40S ribosomal protein S20-2-like)
- LOC100813093 (40S ribosomal protein S20-2)
- LOC100817306 (40S ribosomal protein S20-2)
- LOC100819036 (40S ribosomal protein S20-2)
